Organism: Aquilegia oxysepala
Source: MapMan bin assignment (PLAZA 5.0)

Genes assigned to this bin (2):
- Aqoxy7G00218
- Aqoxy6G02073

MapMan bin: Cell wall organisation > cell wall proteins > hydroxyproline-rich glycoprotein activities > arabinogalactan-protein activities > arabinogalactan protein glycosylation > hydroxyproline-O-galactosyltransferase (HPGT)
Identifier: 21.4.1.1.5.2
Parent bin: Cell wall organisation > cell wall proteins > hydroxyproline-rich glycoprotein activities > arabinogalactan-protein activities > arabinogalactan protein glycosylation
